KBase model GCF_000010585.1: Inorganic Ion Transport and Metabolism
Organism: Macrococcoides caseolyticum JCSC5402
8 reactions and 14 genes.
The model file names no subsystems; reactions are grouped by the subsystem or pathway that their identifiers have in BiGG, VMH, KEGG or MetaCyc, so a group may be only a fragment of its pathway.

reaction | equation | compartment | EC | gene rule | PMID
rxn05625_c0: nitrite transport in via proton symport, reversible | H+ [extracellular space] + Nitrite [extracellular space] <=> H+ [cytosol] + Nitrite [cytosol] | several | - | MCCL_RS00505 or MCCL_RS00745 | -
rxn05516_c0: Cadmium-translocating P-type ATPase | H2O [cytosol] + ATP [cytosol] + Cd2+ [cytosol] => ADP [cytosol] + Phosphate [cytosol] + H+ [cytosol] + Cd2+ [extracellular space] | several | 3.6.3.3, 3.6.3.46, 3.A.3.-.- | MCCL_RS01265 and MCCL_RS09430 and MCCL_RS01505 and MCCL_RS01385 | -
rxn05555_c0: iron (II) transport via ABC system | H2O [cytosol] + ATP [cytosol] + Fe2+ [extracellular space] => ADP [cytosol] + Phosphate [cytosol] + H+ [cytosol] + Fe2+ [cytosol] | several | - | MCCL_RS09145 | -
rxn05145_c0: phosphate-transporting ATPase | H2O [cytosol] + ATP [cytosol] + Phosphate [extracellular space] <=> ADP [cytosol] + 2 Phosphate [cytosol] + H+ [cytosol] | several | 3.6.3.27, 3.A.1.7.-, 7.3.2.1 | MCCL_RS06660 and MCCL_RS06675 and MCCL_RS06665 and MCCL_RS06670 | -
rxn05150_c0: zinc transport via ABC system | H2O [cytosol] + ATP [cytosol] + Zn2+ [extracellular space] => ADP [cytosol] + Phosphate [cytosol] + Zn2+ [cytosol] + H+ [cytosol] | several | 3.A.1.15.-, 7.2.2.s | MCCL_RS05565 and MCCL_RS06710 and MCCL_RS06715 | -
rxn05195_c0: ATP phosphohydrolase (ferric-ion-transporting) | H2O [cytosol] + ATP [cytosol] + fe3 [extracellular space] => ADP [cytosol] + Phosphate [cytosol] + H+ [cytosol] + fe3 [cytosol] | several | 3.6.3.30, 7.2.2.e | - | -
rxn10343_c0: Mercury (Hg+2) ABC transporter | H2O [cytosol] + ATP [cytosol] + Hg2+ [cytosol] => ADP [cytosol] + Phosphate [cytosol] + H+ [cytosol] + Hg2+ [extracellular space] | several | - | MCCL_RS01265 and MCCL_RS09430 and MCCL_RS01505 and MCCL_RS01385 | -
rxn08688_c0: Hydrogen sulfide oxidation | Sulfate + H+ => 2 O2 + H2S | cytosol | - | - | -

Genes: MCCL_RS00505, MCCL_RS00745, MCCL_RS01265, MCCL_RS09430, MCCL_RS01505, MCCL_RS01385, MCCL_RS09145, MCCL_RS06660, MCCL_RS06675, MCCL_RS06665, MCCL_RS06670, MCCL_RS05565, MCCL_RS06710, MCCL_RS06715